Organism: Zea mays Oh43
Source: MaizeGDB_E2P2_Oh43 E2P2 pathway table (computationally predicted pathway/genome database)

Steps:
1. (3S)-2,3-epoxy-2,3-dihydrosqualene => β-amyrin (EC 5.4.99.39)
   enzyme: beta-amyrin synthase, encoded by Zm00039ab030540, Zm00039ab204940
2. (3S)-2,3-epoxy-2,3-dihydrosqualene => cycloartenol (EC 5.4.99.8)
   enzyme: cycloartenol synthase, encoded by Zm00039ab213000, Zm00039ab236470, Zm00039ab343490, Zm00039ab343500, Zm00039ab343510, Zm00039ab422990

Genes (8): Zm00039ab030540, Zm00039ab204940, Zm00039ab213000, Zm00039ab236470, Zm00039ab343490, Zm00039ab343500, Zm00039ab343510, Zm00039ab422990

This is the pathway avenacin biosynthesis, initial reactions

Identifier: PWY-6115
Pathway class: Triterpenoid Biosynthesis
Linked pathways: cycloartenol -> phytosterol biosynthesis (plants); (3S)-2,3-epoxy-2,3-dihydrosqualene -> epoxysqualene biosynthesis
Evidence in the reference record: computational

Summary (from the reference record of this pathway):
avenacin is a antifungal saponins in which the aglycones are β-amyrin-derived pentacyclic triterpenoids esterified with either N-methylanthranilic acid or benzoic acid, and the sugar unit is a branched trisaccharide. They are found exclusively in Avena oat roots and have been implicated in the resistance of Avena seedlings to the fungal soil pathogen Gaeumannomyces graminis var. tritici, the causal agent of `take-all' disease of wheat and barley. The pentacyclic triterpenoid part of the avenacins, in common with the tetracyclic triterpenoid ring system of the phytosterols and their conjugates, is formed from mevalonic acid by way of isopentenyl diphosphate, farnesyl diphosphate and 2,3-oxidosqualene. The avenacin and phytosterol pathways then diverge with the cyclization of (3S)-2,3-epoxy-2,3-dihydrosqualene to form the β-amyrin needed for avenacin biosynthesis and the cycloartenol needed for phytosterol biosynthesis. The formation of avenacin from β-amyrin requires: (i) extensive oxyfunctionalization of the pentacyclic triterpenoid nucleus of b- amyrin, (ii) esterification of the partly or fully functionalized β-amyrin nucleus with either N-methylanthranilic acid, avenacin A-1 and B-1 or benzoic acid avenacin A-2 and B-2 [PMID 10872206].
